AMP biosynthesis via de novo pathway in Streptomyces sporangiiformans

Class: Purine metabolism. Proteins placed by automatic annotation (unreviewed entries).

Sub-pathway: AMP from IMP
Step 1 of 2: adenylosuccinate synthase (EC 6.3.4.4). Genes: purA (FGD71_041060, A0A505CWZ4)
  IMP + L-aspartate + GTP = N(6)-(1,2-dicarboxyethyl)-AMP + GDP + phosphate + 2 H(+) [RHEA:15753]
Step 2 of 2: adenylosuccinate lyase (EC 4.3.2.2). Genes: FGD71_030670 (A0A505D805)
  (2S)-2-[5-amino-1-(5-phospho-beta-D-ribosyl)imidazole-4-carboxamido]succinate = 5-amino-1-(5-phospho-beta-D-ribosyl)imidazole-4-carboxamide + fumarate [RHEA:23920]
  N(6)-(1,2-dicarboxyethyl)-AMP = fumarate + AMP [RHEA:16853]
